Organism: Glycine max
Source: MapMan bin assignment (PLAZA 5.0)

PRC2 complex (49):
Glyma.10G128350 LOC100127416 LOC100127417 LOC100776590 LOC100779583 LOC100780157 LOC100780698 LOC100785120 LOC100785502 LOC100785989 LOC100788459 LOC100791431 LOC100791821 LOC100791879 LOC100794721 LOC100795288 LOC100795451 LOC100796217 LOC100796539 LOC100798154 LOC100798991 LOC100799832 LOC100803255 LOC100807112 LOC100808730
LOC100809840 LOC100811137 LOC100812049 LOC100814462 LOC100815591 LOC100815645 LOC100816128 LOC100816390 LOC100816714 LOC100816782 LOC100817435 LOC100818717 LOC100819331 LOC100819982 LOC100820128 LOC102663205 LOC102663865 LOC102666378 LOC102667517 LOC102669790 LOC106798111 LOC778165 MYB55 MYB85

MapMan bin: Chromatin organisation > post-translational histone modification > histone lysine methylation > class-I histone methyltransferase activities
Identifier: 12.3.3.2
Parent bin: Chromatin organisation > post-translational histone modification > histone lysine methylation
Child terms with annotated genes: Chromatin organisation > post-translational histone modification > histone lysine methylation > class-I histone methyltransferase activities > PRC2 histone methylation complex (49)
